Pathway: Ubiquitin mediated proteolysis - Moniliophthora perniciosa
KEGG pathway mpr04120
Organism: Moniliophthora perniciosa (Eukaryotes > Fungi > Basidiomycetes > Agaricomycetes)
The steps and any description are KEGG's general ones. This genome's genes are matched to them by orthology.
Class: Genetic Information Processing > Folding, sorting and degradation

Genes
* MPER_11816: hypothetical protein [K03178; EC 6.2.1.45]
* MPER_10762: hypothetical protein [K10684; EC 6.2.1.45]
* MPER_03226: hypothetical protein [K10686; EC 6.2.1.64]
* MPER_10725: hypothetical protein [K10575; EC 2.3.2.23]
* MPER_05905: hypothetical protein [K04555; EC 2.3.2.23]
* MPER_02437: hypothetical protein [K10579; EC 2.3.2.34]
* MPER_07661: hypothetical protein [K10580; EC 2.3.2.23]
* MPER_03239: hypothetical protein [K10582; EC 2.3.2.23]
* MPER_02097: hypothetical protein [K10688; EC 2.3.2.23, 2.3.2.25]
* MPER_12075: hypothetical protein [K04706; EC 2.3.2.-]
* MPER_11341: hypothetical protein [K03094]
* MPER_09163: hypothetical protein [K03360]
* MPER_10080: hypothetical protein [K03360]
* MPER_08053: hypothetical protein [K03872]
* MPER_10331: hypothetical protein [K03869]
* MPER_03361: hypothetical protein [K10610]
* MPER_08372: hypothetical protein [K03363]
* MPER_13456: hypothetical protein [K03352]
* MPER_08514: hypothetical protein [K03353]
* MPER_11466: hypothetical protein [K03357]
